Organism: Solanum pennellii
Source: PlantRegMap
Method: promoter scan with the factor's binding motif, no further support

Genes with the motif in their promoter (1906):
Sopen04g033040, Sopen02g002590, Sopen07g022370, Sopen04g032610, Sopen10g006150, Sopen05g002330, Sopen04g013320, Sopen10g031340, Sopen02g024570, Sopen08g031530, Sopen04g035370, Sopen07g022120, Sopen00g004260, Sopen09g025250, Sopen04g013520, Sopen11g003530, Sopen05g007440, Sopen03g013140, Sopen07g008780, Sopen12g016740, Sopen12g021190, Sopen12g026180, Sopen02g017750, Sopen06g009630, Sopen05g032620,
Sopen09g022160, Sopen05g003200, Sopen01g044420, Sopen02g022670, Sopen12g007770, Sopen03g040170, Sopen10g034430, Sopen05g001720, Sopen08g014890, Sopen11g014720, Sopen12g015440, Sopen12g020980, Sopen02g004560, Sopen12g028380, Sopen02g005790, Sopen03g029210, Sopen10g006690, Sopen04g017850, Sopen05g021710, Sopen05g019240, Sopen11g021210, Sopen07g034010, Sopen01g051010, Sopen05g001030, Sopen02g021580,
Sopen10g008620, Sopen12g019390, Sopen07g032010, Sopen03g016260, Sopen04g001790, Sopen12g034650, Sopen07g033750, Sopen05g016190, Sopen12g023260, Sopen01g023140, Sopen05g023310, Sopen04g021830, Sopen06g009610, Sopen09g019650, Sopen03g028560, Sopen11g016360, Sopen01g003210, Sopen08g027260, Sopen12g001200, Sopen05g013770, Sopen03g038940, Sopen03g016240, Sopen02g009290, Sopen03g038860, Sopen03g012560,
Sopen05g023890, Sopen05g012640, Sopen01g022840, Sopen07g030300, Sopen04g013920, Sopen01g041960, Sopen07g018600, Sopen01g053560, Sopen09g006850, Sopen11g019660, Sopen03g017670, Sopen03g032720, Sopen09g012260, Sopen10g010260, Sopen12g030560, Sopen12g016010, Sopen12g013270, Sopen01g016990, Sopen02g002850, Sopen08g013380, Sopen01g034280, Sopen06g015280, Sopen07g012970, Sopen04g030350, Sopen01g003240,
Sopen09g030690, Sopen08g008950, Sopen10g025710, Sopen10g009100, Sopen12g018850, Sopen01g047450, Sopen07g009600, Sopen05g024260, Sopen11g016960, Sopen07g032810, Sopen06g029210, Sopen11g012230, Sopen03g014140, Sopen00g009550, Sopen01g052630, Sopen04g022160, Sopen05g012070, Sopen09g022190, Sopen01g032320, Sopen07g034240, Sopen09g012120, Sopen11g025420, Sopen12g002080, Sopen10g015140, Sopen07g020580,
Sopen04g014650, Sopen03g040480, Sopen12g019530, Sopen01g019390, Sopen08g007640, Sopen01g016340, Sopen09g030440, Sopen04g028330, Sopen06g022160, Sopen01g033900, Sopen12g015960, Sopen04g027320, Sopen05g012310, Sopen03g035150, Sopen02g037370, Sopen04g009360, Sopen10g010310, Sopen04g015510, Sopen09g014080, Sopen11g001090, Sopen07g034410, Sopen09g019780, Sopen11g026460, Sopen01g044820, Sopen04g002490,
Sopen05g008580, Sopen02g012360, Sopen01g022660, Sopen02g037990, Sopen01g037230, Sopen01g046810, Sopen09g022950, Sopen06g030540, Sopen01g028010, Sopen04g009320, Sopen09g009680, Sopen06g025160, Sopen01g013680, Sopen02g006440, Sopen03g018790, Sopen01g013230, Sopen01g039310, Sopen09g006510, Sopen07g006890, Sopen03g039880, Sopen03g035450, Sopen12g031550, Sopen02g009530, Sopen08g017710, Sopen01g015240,
Sopen02g001960, Sopen06g003070, Sopen02g016730, Sopen09g013530, Sopen10g007550, Sopen10g030320, Sopen07g008340, Sopen03g009120, Sopen01g032570, Sopen09g029670, Sopen11g014140, Sopen01g020230, Sopen09g024590, Sopen09g027450, Sopen07g020480, Sopen01g030720, Sopen04g024930, Sopen01g029550, Sopen09g015760, Sopen09g013170, Sopen11g028300, Sopen11g001230, Sopen09g018110, Sopen02g028580, Sopen03g038370,
Sopen08g018260, Sopen06g029370, Sopen12g016250, Sopen01g016890, Sopen03g022140, Sopen04g034590, Sopen10g030700, Sopen07g032400, Sopen07g018790, Sopen01g025030, Sopen10g016410, Sopen01g052780, Sopen02g002830, Sopen12g005220, Sopen09g005730, Sopen07g034330, Sopen01g041280, Sopen03g024640, Sopen12g029490, Sopen09g014890, Sopen01g039320, Sopen08g021390, Sopen11g013170, Sopen03g002810, Sopen03g028040,
Sopen12g012380, Sopen05g015110, Sopen12g009270, Sopen07g008500, Sopen09g021860, Sopen02g013180, Sopen04g030700, Sopen06g034000, Sopen09g020680, Sopen12g008100, Sopen05g021270, Sopen10g024210, Sopen02g027820, Sopen02g029480, Sopen10g031500, Sopen07g023190, Sopen05g002700, Sopen12g018580, Sopen12g021350, Sopen03g009230, Sopen05g020230, Sopen05g031160, Sopen12g024680, Sopen01g035360, Sopen11g005100,
Sopen02g016440, Sopen05g001900, Sopen01g022710, Sopen03g015120, Sopen00g001780, Sopen10g022430, Sopen11g011190, Sopen09g010000, Sopen10g034090, Sopen05g009300, Sopen01g019080, Sopen11g008750, Sopen03g031630, Sopen05g003370, Sopen03g033550, Sopen00g009770, Sopen02g026030, Sopen04g014390, Sopen00g005270, Sopen09g025930, Sopen07g029640, Sopen10g008740, Sopen12g012780, Sopen12g034850, Sopen05g006140,
Sopen07g029250, Sopen00g008050, Sopen12g013640, Sopen03g037570, Sopen12g014780, Sopen03g035760, Sopen03g027150, Sopen08g003220, Sopen02g004080, Sopen07g034450, Sopen12g023250, Sopen09g020640, Sopen03g039220, Sopen09g018500, Sopen11g022540, Sopen03g036250, Sopen10g015970, Sopen10g032950, Sopen05g023120, Sopen11g009420, Sopen10g027520, Sopen02g009650, Sopen11g012080, Sopen06g005950, Sopen01g012360,
Sopen12g017060, Sopen03g002270, Sopen05g017000, Sopen09g003770, Sopen09g018540, Sopen07g015850, Sopen10g007620, Sopen07g016600, Sopen03g014970, Sopen08g025920, Sopen02g015080, Sopen02g034120, Sopen03g037670, Sopen04g024570, Sopen03g035790, Sopen07g027560, Sopen03g021970, Sopen04g013980, Sopen11g022490, Sopen04g021190, Sopen03g028570, Sopen06g030710, Sopen02g013360, Sopen07g016040, Sopen02g004290,
Sopen12g013230, Sopen09g011550, Sopen07g022280, Sopen01g026070, Sopen06g009160, Sopen10g016390, Sopen01g009350, Sopen02g037270, Sopen10g002320, Sopen11g030140, Sopen01g051610, Sopen12g003630, Sopen10g014180, Sopen02g006380, Sopen11g011450, Sopen05g025920, Sopen03g019900, Sopen06g006670, Sopen06g001950, Sopen01g043260, Sopen05g015990, Sopen01g036400, Sopen07g014180, Sopen01g013410, Sopen02g018700,
Sopen01g031770, Sopen05g016690, Sopen00g001470, Sopen10g024620, Sopen03g041330, Sopen01g049990, Sopen09g023260, Sopen01g019300, Sopen00g010500, Sopen10g005940, Sopen02g015770, Sopen05g025470, Sopen03g030690, Sopen08g024130, Sopen09g012690, Sopen08g006600, Sopen05g010520, Sopen08g008970, Sopen03g013770, Sopen01g011300, Sopen11g022500, Sopen01g029670, Sopen10g005930, Sopen10g015760, Sopen00g007440,
Sopen05g015560, Sopen04g006270, Sopen01g045580, Sopen01g012320, Sopen12g028340, Sopen11g014780, Sopen01g023990, Sopen10g028420, Sopen06g010390, Sopen03g017740, Sopen03g015240, Sopen01g013460, Sopen02g038360, Sopen03g003940, Sopen01g013530, Sopen01g037520, Sopen06g005080, Sopen07g002680, Sopen05g034530, Sopen10g007730, Sopen02g036230, Sopen10g007190, Sopen09g011920, Sopen06g032020, Sopen11g020220,
Sopen02g034920, Sopen04g021320, Sopen08g001540, Sopen01g006250, Sopen01g042510, Sopen05g023180, Sopen03g014210, Sopen03g027120, Sopen10g025980, Sopen03g035350, Sopen08g030040, Sopen10g036120, Sopen01g050080, Sopen09g017300, Sopen09g014030, Sopen11g004700, Sopen00g011570, Sopen12g023310, Sopen03g007160, Sopen08g024070, Sopen02g004280, Sopen12g032790, Sopen06g003800, Sopen07g012650, Sopen04g011580,
Sopen01g019040, Sopen05g021580, Sopen05g021560, Sopen06g027640, Sopen01g020100, Sopen05g024380, Sopen06g005070, Sopen02g034260, Sopen03g011130, Sopen12g002110, Sopen01g031640, Sopen11g012190, Sopen07g009480, Sopen06g027560, Sopen10g034380, Sopen05g008090, Sopen04g020240, Sopen05g012670, Sopen02g025700, Sopen04g026250, Sopen06g013420, Sopen05g007590, Sopen06g031290, Sopen06g029880, Sopen10g009040,
Sopen01g046760, Sopen12g003240, Sopen05g006790, Sopen02g017510, Sopen07g026900, Sopen11g014910, Sopen05g018190, Sopen05g028930, Sopen04g036590, Sopen11g028280, Sopen12g034550, Sopen06g003150, Sopen05g009040, Sopen02g020270, Sopen06g012410, Sopen03g021010, Sopen02g005490, Sopen02g033880, Sopen01g011610, Sopen05g028230, Sopen08g026180, Sopen01g050320, Sopen02g026960, Sopen04g021900, Sopen05g026470,
Sopen02g003110, Sopen09g008290, Sopen12g015300, Sopen09g031400, Sopen03g037120, Sopen00g002690, Sopen10g005660, Sopen08g001190, Sopen04g026830, Sopen11g021890, Sopen00g006390, Sopen09g019950, Sopen10g015890, Sopen04g009720, Sopen05g012410, Sopen12g010280, Sopen08g010660, Sopen09g011930, Sopen00g009870, Sopen10g015640, Sopen08g008100, Sopen02g009330, Sopen01g004470, Sopen07g020400, Sopen10g034760,
Sopen09g011870, Sopen01g018640, Sopen04g032150, Sopen10g013300, Sopen11g020160, Sopen01g004310, Sopen01g037010, Sopen08g013510, Sopen09g014150, Sopen08g001290, Sopen10g013500, Sopen07g015270, Sopen02g005410, Sopen10g005420, Sopen09g012870, Sopen07g007160, Sopen09g020410, Sopen03g030550, Sopen00g005110, Sopen03g026460, Sopen06g026110, Sopen09g018290, Sopen03g040350, Sopen02g023490, Sopen06g009870,
Sopen10g030240, Sopen09g023830, Sopen01g043230, Sopen02g032810, Sopen10g019400, Sopen11g023080, Sopen04g006360, Sopen05g007600, Sopen05g015910, Sopen07g013270, Sopen05g015440, Sopen03g040780, Sopen12g032500, Sopen05g003350, Sopen10g019280, Sopen10g015860, Sopen00g003200, Sopen10g019430, Sopen09g016960, Sopen09g008220, Sopen12g025870, Sopen07g015070, Sopen02g004320, Sopen10g018520, Sopen04g022250,
Sopen06g013430, Sopen05g004570, Sopen07g024850, Sopen02g030130, Sopen05g016860, Sopen02g028030, Sopen01g022200, Sopen09g001010, Sopen12g027840, Sopen10g031730, Sopen05g018630, Sopen04g032800, Sopen02g023530, Sopen00g005490, Sopen01g010110, Sopen02g006150, Sopen12g028370, Sopen09g015740, Sopen10g019050, Sopen08g015060, Sopen12g029970, Sopen02g008660, Sopen08g015040, Sopen01g037550, Sopen11g002540,
Sopen10g003580, Sopen01g003510, Sopen12g018570, Sopen04g018610, Sopen05g032960, Sopen06g032520, Sopen07g014120, Sopen12g025210, Sopen07g007110, Sopen09g007870, Sopen03g013600, Sopen01g016030, Sopen07g022760, Sopen02g030450, Sopen10g004890, Sopen08g003910, Sopen02g033550, Sopen03g025720, Sopen07g024320, Sopen03g035130, Sopen11g010630, Sopen05g012660, Sopen11g002030, Sopen08g015480, Sopen09g018990,
Sopen10g017300, Sopen12g019310, Sopen01g052980, Sopen12g030550, Sopen01g021990, Sopen07g002370, Sopen08g016760, Sopen05g001060, Sopen09g012000, Sopen02g024190, Sopen01g038730, Sopen11g012730, Sopen01g042650, Sopen04g008600, Sopen05g033050, Sopen01g036870, Sopen01g051980, Sopen07g011320, Sopen06g022060, Sopen09g024810, Sopen02g037170, Sopen07g023070, Sopen01g024620, Sopen08g002800, Sopen03g022790,
Sopen05g014920, Sopen12g002430, Sopen06g010040, Sopen03g003470, Sopen12g002190, Sopen01g048660, Sopen11g030870, Sopen01g007790, Sopen05g021480, Sopen01g002930, Sopen05g020940, Sopen02g039040, Sopen12g027220, Sopen02g016790, Sopen12g018370, Sopen07g017600, Sopen11g017080, Sopen05g023330, Sopen05g001070, Sopen04g015880, Sopen01g001130, Sopen10g003520, Sopen00g002230, Sopen01g040990, Sopen05g031690,
Sopen11g010300, Sopen06g017500, Sopen06g020780, Sopen07g019000, Sopen01g043640, Sopen06g012070, Sopen01g017670, Sopen07g015980, Sopen01g026730, Sopen01g020280, Sopen09g019160, Sopen08g006810, Sopen12g025960, Sopen02g008750, Sopen07g015010, Sopen09g004880, Sopen01g030980, Sopen01g040080, Sopen07g023130, Sopen10g014530, Sopen07g002740, Sopen01g024380, Sopen05g011140, Sopen02g030980, Sopen02g011580,
Sopen02g038670, Sopen03g033410, Sopen10g006530, Sopen03g034880, Sopen08g014620, Sopen09g027320, Sopen11g006040, Sopen04g008680, Sopen09g011330, Sopen02g004820, Sopen02g029100, Sopen04g026220, Sopen03g019660, Sopen05g026640, Sopen12g027510, Sopen06g016330, Sopen08g026120, Sopen04g031050, Sopen04g019880, Sopen03g034460, Sopen02g023010, Sopen03g016030, Sopen10g021980, Sopen01g014110, Sopen00g013400,
Sopen03g019800, Sopen01g009440, Sopen09g012630, Sopen10g010910, Sopen01g044410, Sopen12g028310, Sopen04g028570, Sopen04g025390, Sopen12g013850, Sopen05g011010, Sopen03g028100, Sopen03g037420, Sopen05g020170, Sopen04g030280, Sopen02g008600, Sopen03g012320, Sopen02g032740, Sopen06g025100, Sopen06g013850, Sopen01g034720, Sopen08g009400, Sopen06g015560, Sopen01g012160, Sopen12g027430, Sopen03g040870,
Sopen11g010860, Sopen05g021460, Sopen12g026890, Sopen09g017500, Sopen05g010360, Sopen09g002910, Sopen07g026630, Sopen02g028760, Sopen12g034780, Sopen04g034160, Sopen09g030180, Sopen07g018580, Sopen02g036280, Sopen08g020800, Sopen05g025320, Sopen05g024330, Sopen06g019450, Sopen01g013200, Sopen12g026460, Sopen02g036190, Sopen01g019520, Sopen03g013540, Sopen09g014380, Sopen12g003940, Sopen12g017550,
Sopen11g017150, Sopen03g037410, Sopen05g010600, Sopen01g013120, Sopen01g051750, Sopen03g027520, Sopen12g003770, Sopen01g034670, Sopen07g002780, Sopen02g013190, Sopen05g020430, Sopen07g010540, Sopen09g018400, Sopen09g017130, Sopen05g033200, Sopen03g022860, Sopen01g028680, Sopen11g018440, Sopen07g020240, Sopen07g025220, Sopen07g004100, Sopen03g033030, Sopen04g009450, Sopen08g023050, Sopen04g015710,
Sopen06g033360, Sopen10g017640, Sopen11g004020, Sopen02g013910, Sopen03g025470, Sopen02g027020, Sopen08g008860, Sopen11g021390, Sopen02g017630, Sopen12g029080, Sopen10g024450, Sopen11g010250, Sopen00g008690, Sopen01g025070, Sopen08g015670, Sopen01g052680, Sopen12g019690, Sopen02g031530, Sopen10g012520, Sopen07g030520, Sopen05g019860, Sopen07g030060, Sopen09g031940, Sopen12g001500, Sopen01g020940,
Sopen07g014540, Sopen02g034040, Sopen04g028520, Sopen03g036680, Sopen01g008030, Sopen01g052880, Sopen06g017510, Sopen11g021560, Sopen02g021000, Sopen05g005080, Sopen10g010380, Sopen12g029350, Sopen09g009460, Sopen10g027670, Sopen03g014130, Sopen04g004600, Sopen09g009290, Sopen12g019080, Sopen01g006610, Sopen09g036110, Sopen08g008080, Sopen03g011750, Sopen11g017000, Sopen12g005690, Sopen04g018380,
Sopen00g001040, Sopen04g025690, Sopen09g018690, Sopen07g001930, Sopen01g035440, Sopen10g026630, Sopen00g005840, Sopen01g014250, Sopen03g035930, Sopen12g030000, Sopen05g033530, Sopen04g013010, Sopen08g024060, Sopen08g015390, Sopen03g037150, Sopen11g021160, Sopen07g001410, Sopen04g006920, Sopen10g028910, Sopen10g005650, Sopen04g019540, Sopen10g001600, Sopen07g027880, Sopen06g033840, Sopen08g021730,
Sopen01g023870, Sopen07g014490, Sopen07g013860, Sopen02g014380, Sopen02g028250, Sopen09g011120, Sopen05g016260, Sopen01g040690, Sopen02g029650, Sopen04g021750, Sopen01g012870, Sopen10g031560, Sopen04g001290, Sopen11g022700, Sopen02g038680, Sopen04g017470, Sopen02g004960, Sopen02g014800, Sopen09g006630, Sopen04g034410, Sopen08g022670, Sopen12g016000, Sopen09g010580, Sopen06g002460, Sopen11g019490,
Sopen11g019530, Sopen05g019770, Sopen12g014740, Sopen08g009110, Sopen04g021180, Sopen04g035910, Sopen09g011710, Sopen03g009800, Sopen12g011740, Sopen12g016020, Sopen04g015410, Sopen07g025440, Sopen12g011830, Sopen08g029270, Sopen02g033340, Sopen12g014190, Sopen04g014570, Sopen01g017040, Sopen02g036720, Sopen08g025640, Sopen10g005840, Sopen00g012990, Sopen07g017410, Sopen01g045720, Sopen09g016150,
Sopen01g031840, Sopen02g012310, Sopen06g018740, Sopen07g014440, Sopen10g023590, Sopen01g039640, Sopen02g016340, Sopen10g005640, Sopen09g033540, Sopen03g035970, Sopen03g033230, Sopen05g017680, Sopen09g014810, Sopen06g001550, Sopen05g010210, Sopen04g021550, Sopen10g034470, Sopen07g008680, Sopen01g024730, Sopen07g018850, Sopen10g016510, Sopen10g002550, Sopen04g035480, Sopen09g009250, Sopen11g026190,
Sopen03g031880, Sopen03g040650, Sopen11g003440, Sopen09g035150, Sopen12g023030, Sopen03g026300, Sopen12g027240, Sopen08g018890, Sopen01g024930, Sopen08g008400, Sopen01g004730, Sopen02g022700, Sopen03g025760, Sopen02g009090, Sopen05g014730, Sopen11g015740, Sopen11g014370, Sopen07g014420, Sopen01g013930, Sopen06g002510, Sopen03g036200, Sopen08g020590, Sopen04g008430, Sopen07g009730, Sopen10g016480,
Sopen01g004940, Sopen00g005600, Sopen09g012540, Sopen02g034420, Sopen04g019210, Sopen11g026590, Sopen11g011150, Sopen12g012220, Sopen03g024190, Sopen09g030360, Sopen11g015760, Sopen02g038610, Sopen04g024550, Sopen05g012880, Sopen06g025030, Sopen12g010700, Sopen12g018700, Sopen08g004470, Sopen06g012720, Sopen12g018200, Sopen06g023910, Sopen00g002910, Sopen04g029770, Sopen06g034540, Sopen12g024330,
Sopen02g031110, Sopen08g014320, Sopen09g002830, Sopen12g007620, Sopen10g019120, Sopen12g025020, Sopen09g014670, Sopen03g004700, Sopen07g016440, Sopen10g032970, Sopen12g003130, Sopen10g018710, Sopen01g046200, Sopen12g020760, Sopen07g011790, Sopen10g016360, Sopen05g027380, Sopen00g004090, Sopen07g008190, Sopen06g005210, Sopen03g035660, Sopen03g038470, Sopen06g013260, Sopen01g031440, Sopen08g014640,
Sopen06g008240, Sopen03g012140, Sopen05g024570, Sopen11g012810, Sopen01g016860, Sopen01g021120, Sopen05g031570, Sopen05g025840, Sopen06g032390, Sopen03g024270, Sopen03g008150, Sopen06g026790, Sopen06g033590, Sopen03g025210, Sopen10g021380, Sopen05g023230, Sopen03g026000, Sopen10g025830, Sopen01g011120, Sopen06g012810, Sopen11g013750, Sopen10g010030, Sopen11g024640, Sopen10g015770, Sopen03g021410,
Sopen07g031540, Sopen00g010450, Sopen01g052720, Sopen07g012240, Sopen03g028310, Sopen08g027000, Sopen07g009440, Sopen04g001250, Sopen01g014520, Sopen03g019790, Sopen04g009470, Sopen08g010520, Sopen10g018530, Sopen09g006430, Sopen11g018140, Sopen04g028050, Sopen11g013020, Sopen03g012950, Sopen02g001850, Sopen09g015270, Sopen04g017780, Sopen07g003390, Sopen06g010460, Sopen01g020930, Sopen06g013030,
Sopen09g015170, Sopen08g029200, Sopen04g002130, Sopen08g006180, Sopen06g025620, Sopen12g025450, Sopen01g049160, Sopen01g052570, Sopen10g030010, Sopen03g023440, Sopen03g015960, Sopen02g016020, Sopen02g002320, Sopen01g050030, Sopen04g033790, Sopen06g002030, Sopen04g026920, Sopen01g031450, Sopen11g003800, Sopen02g003280, Sopen01g016430, Sopen04g008590, Sopen00g014200, Sopen03g034730, Sopen06g029440,
Sopen05g012650, Sopen08g017600, Sopen11g021350, Sopen09g017560, Sopen08g014000, Sopen09g010760, Sopen10g001490, Sopen04g019280, Sopen04g032440, Sopen03g018040, Sopen12g034950, Sopen08g025450, Sopen09g020010, Sopen01g048840, Sopen03g021810, Sopen09g004090, Sopen11g021020, Sopen01g012810, Sopen01g039440, Sopen05g017700, Sopen05g010570, Sopen05g019440, Sopen11g008490, Sopen04g031550, Sopen06g015660,
Sopen03g034590, Sopen10g028350, Sopen07g022270, Sopen01g022410, Sopen12g013760, Sopen05g033100, Sopen03g019030, Sopen06g020840, Sopen09g018390, Sopen11g021510, Sopen07g014110, Sopen02g003760, Sopen07g016210, Sopen04g014400, Sopen02g034360, Sopen01g039430, Sopen01g039330, Sopen09g035000, Sopen04g020700, Sopen07g002050, Sopen09g004310, Sopen07g004050, Sopen10g009610, Sopen03g001900, Sopen09g022850,
Sopen07g017750, Sopen07g006640, Sopen05g028660, Sopen04g003350, Sopen07g004440, Sopen09g013920, Sopen01g010700, Sopen05g016450, Sopen04g030070, Sopen03g026270, Sopen07g015390, Sopen07g025790, Sopen09g024580, Sopen00g003320, Sopen09g014900, Sopen02g028210, Sopen08g017620, Sopen10g017270, Sopen00g013990, Sopen10g033710, Sopen07g012760, Sopen04g030050, Sopen01g004280, Sopen03g027980, Sopen01g039710,
Sopen06g006300, Sopen06g031890, Sopen01g022080, Sopen03g004410, Sopen01g019270, Sopen08g029450, Sopen03g014290, Sopen06g020610, Sopen01g033370, Sopen04g008390, Sopen03g008560, Sopen12g012500, Sopen09g013140, Sopen03g034030, Sopen05g027640, Sopen10g008720, Sopen10g009210, Sopen08g013820, Sopen06g013230, Sopen10g024470, Sopen03g025390, Sopen11g024010, Sopen00g009460, Sopen12g001140, Sopen12g013980,
Sopen01g019700, Sopen07g018570, Sopen12g008610, Sopen04g027640, Sopen05g010920, Sopen09g024310, Sopen11g012410, Sopen01g025420, Sopen03g038300, Sopen01g051650, Sopen03g012580, Sopen06g033370, Sopen05g011490, Sopen09g026500, Sopen06g020800, Sopen01g024370, Sopen05g027570, Sopen01g024260, Sopen01g017160, Sopen09g018730, Sopen09g011720, Sopen10g007970, Sopen07g018400, Sopen05g007640, Sopen07g003150,
Sopen06g006200, Sopen12g020320, Sopen00g013010, Sopen03g029800, Sopen09g026900, Sopen06g008940, Sopen07g026440, Sopen09g020070, Sopen09g005160, Sopen02g034130, Sopen08g006970, Sopen02g023000, Sopen07g009940, Sopen08g002300, Sopen07g027360, Sopen10g018460, Sopen06g013040, Sopen09g018180, Sopen05g005830, Sopen00g003090, Sopen05g005980, Sopen10g001580, Sopen10g018420, Sopen07g008170, Sopen09g011810,
Sopen08g014520, Sopen08g009930, Sopen08g011430, Sopen09g021280, Sopen01g018020, Sopen01g040680, Sopen04g032350, Sopen09g029770, Sopen07g014320, Sopen02g026440, Sopen09g022020, Sopen04g035100, Sopen07g033300, Sopen05g019490, Sopen07g010990, Sopen03g024810, Sopen08g014950, Sopen06g002180, Sopen10g017830, Sopen04g017250, Sopen03g001010, Sopen08g020090, Sopen06g018250, Sopen04g007710, Sopen04g020890,
Sopen08g022180, Sopen06g002170, Sopen02g009070, Sopen00g005750, Sopen05g002030, Sopen03g005820, Sopen08g024570, Sopen08g013890, Sopen10g007320, Sopen04g006850, Sopen10g004900, Sopen07g008240, Sopen08g005620, Sopen11g025450, Sopen12g029180, Sopen01g013060, Sopen06g013760, Sopen03g003410, Sopen08g015310, Sopen10g006250, Sopen04g025750, Sopen05g023670, Sopen06g015060, Sopen02g034270, Sopen09g011670,
Sopen04g022560, Sopen04g009480, Sopen09g017320, Sopen02g026080, Sopen09g008090, Sopen01g021390, Sopen12g010060, Sopen05g020790, Sopen10g021910, Sopen09g022320, Sopen11g030360, Sopen01g039510, Sopen04g029350, Sopen03g013620, Sopen06g019840, Sopen10g025240, Sopen10g028820, Sopen01g048380, Sopen04g016920, Sopen07g004210, Sopen05g012620, Sopen12g034870, Sopen11g009090, Sopen09g008340, Sopen07g016420,
Sopen03g039730, Sopen02g006760, Sopen06g011110, Sopen08g027770, Sopen03g012340, Sopen01g015840, Sopen10g026540, Sopen05g010380, Sopen05g025570, Sopen12g018670, Sopen01g001490, Sopen08g025500, Sopen11g004950, Sopen12g006370, Sopen01g009180, Sopen02g038420, Sopen04g025910, Sopen11g014790, Sopen02g004970, Sopen04g009370, Sopen05g018870, Sopen02g022990, Sopen01g026740, Sopen09g032860, Sopen03g020350,
Sopen05g034040, Sopen07g014400, Sopen03g036020, Sopen08g017290, Sopen03g012500, Sopen00g004100, Sopen06g003620, Sopen08g031590, Sopen10g006660, Sopen06g012280, Sopen06g020370, Sopen06g031070, Sopen04g022760, Sopen02g002760, Sopen12g012560, Sopen11g016280, Sopen12g023850, Sopen08g009370, Sopen11g006110, Sopen04g008530, Sopen05g025540, Sopen05g032730, Sopen03g022820, Sopen04g003690, Sopen05g007300,
Sopen02g027180, Sopen05g015830, Sopen03g016220, Sopen10g019010, Sopen05g006030, Sopen06g020480, Sopen04g019430, Sopen05g026400, Sopen11g013540, Sopen07g031780, Sopen12g028400, Sopen09g027090, Sopen07g005920, Sopen05g005050, Sopen06g028350, Sopen00g006750, Sopen02g004000, Sopen10g035400, Sopen07g025230, Sopen11g016500, Sopen06g001270, Sopen06g029820, Sopen09g022700, Sopen01g015490, Sopen12g018890,
Sopen02g014370, Sopen09g004570, Sopen10g023700, Sopen10g022470, Sopen01g051120, Sopen10g023180, Sopen08g031360, Sopen09g001640, Sopen01g003480, Sopen10g010700, Sopen09g029270, Sopen11g001980, Sopen06g027540, Sopen07g033170, Sopen07g018920, Sopen03g003330, Sopen10g012690, Sopen04g025060, Sopen06g029380, Sopen03g023210, Sopen04g002140, Sopen06g020350, Sopen03g025920, Sopen09g021480, Sopen11g020240,
Sopen02g038010, Sopen02g021620, Sopen01g012450, Sopen12g019330, Sopen02g019310, Sopen10g028770, Sopen12g009930, Sopen09g025420, Sopen06g027000, Sopen03g012350, Sopen01g049300, Sopen10g035030, Sopen00g013160, Sopen06g034690, Sopen07g016300, Sopen12g002520, Sopen10g022620, Sopen06g005570, Sopen09g035850, Sopen08g016520, Sopen06g035680, Sopen06g023930, Sopen08g027820, Sopen02g022560, Sopen10g017330,
Sopen11g008970, Sopen03g036640, Sopen03g026980, Sopen06g033930, Sopen05g030390, Sopen06g008560, Sopen05g023650, Sopen01g016370, Sopen12g001010, Sopen11g021430, Sopen03g039630, Sopen01g041920, Sopen01g017290, Sopen05g017990, Sopen03g038460, Sopen04g032940, Sopen06g007380, Sopen04g021760, Sopen09g026740, Sopen07g007220, Sopen04g009070, Sopen07g034630, Sopen11g016510, Sopen06g021310, Sopen12g028450,
Sopen11g008080, Sopen02g001150, Sopen05g018140, Sopen10g030920, Sopen02g032310, Sopen03g009280, Sopen06g013140, Sopen07g007500, Sopen11g017810, Sopen08g013050, Sopen10g007770, Sopen02g005200, Sopen09g006540, Sopen10g023790, Sopen08g001030, Sopen07g013620, Sopen12g024550, Sopen10g007700, Sopen07g006790, Sopen05g016600, Sopen02g029890, Sopen07g032430, Sopen10g014870, Sopen12g027470, Sopen03g024880,
Sopen06g010550, Sopen03g001210, Sopen01g010090, Sopen03g021510, Sopen12g016960, Sopen07g003090, Sopen00g013600, Sopen08g013880, Sopen08g001550, Sopen10g026550, Sopen07g007640, Sopen06g031660, Sopen09g028020, Sopen01g008520, Sopen10g018680, Sopen05g024340, Sopen05g034680, Sopen07g005930, Sopen01g050710, Sopen03g033120, Sopen10g017080, Sopen02g038880, Sopen03g012990, Sopen06g017150, Sopen09g006080,
Sopen05g021440, Sopen03g017970, Sopen10g035420, Sopen06g027240, Sopen03g018720, Sopen10g013670, Sopen01g009890, Sopen00g002650, Sopen02g028040, Sopen11g012140, Sopen10g032340, Sopen04g026840, Sopen02g033660, Sopen04g002550, Sopen03g021400, Sopen03g010800, Sopen04g017980, Sopen03g003450, Sopen04g024780, Sopen07g025730, Sopen06g012820, Sopen01g011860, Sopen12g010890, Sopen11g011910, Sopen04g006180,
Sopen09g027020, Sopen12g024710, Sopen05g024900, Sopen06g012600, Sopen09g019030, Sopen02g013990, Sopen07g008330, Sopen05g033520, Sopen03g026240, Sopen07g011740, Sopen04g017240, Sopen08g024800, Sopen12g008030, Sopen11g011590, Sopen10g021310, Sopen00g010910, Sopen04g002200, Sopen10g007670, Sopen09g017910, Sopen03g034270, Sopen04g016070, Sopen02g010950, Sopen01g048670, Sopen10g019640, Sopen11g014530,
Sopen05g013360, Sopen02g031140, Sopen07g006880, Sopen05g014360, Sopen08g004490, Sopen02g035920, Sopen09g008230, Sopen09g016030, Sopen03g007140, Sopen03g002970, Sopen07g034650, Sopen03g023610, Sopen04g014010, Sopen03g003460, Sopen07g030550, Sopen08g019260, Sopen07g026550, Sopen04g017670, Sopen08g018720, Sopen06g015120, Sopen01g030270, Sopen09g025940, Sopen09g025010, Sopen10g012420, Sopen09g016980,
Sopen10g017150, Sopen05g013690, Sopen03g014440, Sopen04g023040, Sopen04g015000, Sopen02g027060, Sopen10g016100, Sopen12g009580, Sopen02g022390, Sopen04g034380, Sopen02g037900, Sopen07g034470, Sopen03g009400, Sopen11g021180, Sopen03g020590, Sopen11g006240, Sopen12g005970, Sopen01g025840, Sopen01g015910, Sopen12g028460, Sopen05g009750, Sopen05g020600, Sopen07g022210, Sopen03g006400, Sopen05g013920,
Sopen01g049630, Sopen06g006010, Sopen05g004960, Sopen01g019950, Sopen08g014140, Sopen06g008890, Sopen07g023510, Sopen07g018490, Sopen04g032340, Sopen01g038700, Sopen02g001500, Sopen09g021010, Sopen03g037080, Sopen03g017910, Sopen06g007650, Sopen03g003400, Sopen05g017070, Sopen01g030140, Sopen02g005180, Sopen02g022510, Sopen08g012590, Sopen08g022560, Sopen01g034790, Sopen08g014150, Sopen02g018470,
Sopen04g001730, Sopen07g031600, Sopen02g014970, Sopen01g054240, Sopen06g010870, Sopen09g018710, Sopen10g032830, Sopen07g018690, Sopen02g004240, Sopen11g020710, Sopen11g010540, Sopen09g008330, Sopen07g022930, Sopen09g014830, Sopen03g016050, Sopen09g012800, Sopen06g030340, Sopen06g006960, Sopen11g015690, Sopen10g006500, Sopen05g009350, Sopen01g025000, Sopen04g015910, Sopen08g006110, Sopen05g005190,
Sopen08g018440, Sopen02g023410, Sopen07g005730, Sopen09g016430, Sopen05g021700, Sopen02g025840, Sopen05g007650, Sopen00g010060, Sopen09g018660, Sopen11g020190, Sopen02g004530, Sopen01g010050, Sopen10g010710, Sopen11g017320, Sopen06g013340, Sopen09g004120, Sopen03g003430, Sopen03g019440, Sopen05g014570, Sopen08g001330, Sopen04g016470, Sopen04g007720, Sopen10g021370, Sopen02g024060, Sopen01g026670,
Sopen03g020510, Sopen03g028090, Sopen09g017440, Sopen03g028430, Sopen03g024630, Sopen11g012370, Sopen06g031690, Sopen05g016820, Sopen04g031970, Sopen02g001490, Sopen08g018580, Sopen08g002810, Sopen03g005470, Sopen01g043480, Sopen08g006860, Sopen10g027390, Sopen06g004870, Sopen05g005330, Sopen02g019720, Sopen08g019940, Sopen12g027350, Sopen05g027650, Sopen02g006030, Sopen11g021850, Sopen01g034710,
Sopen00g002220, Sopen03g008460, Sopen01g020160, Sopen10g035200, Sopen05g008890, Sopen11g024670, Sopen02g036670, Sopen12g023710, Sopen12g020870, Sopen08g013910, Sopen02g004570, Sopen05g014950, Sopen10g015430, Sopen11g011470, Sopen05g021570, Sopen10g004370, Sopen04g016170, Sopen06g019850, Sopen09g032550, Sopen11g012110, Sopen07g003010, Sopen10g003560, Sopen08g027430, Sopen07g010080, Sopen04g025930,
Sopen04g034130, Sopen05g013880, Sopen08g011120, Sopen09g025480, Sopen02g011350, Sopen09g021870, Sopen11g023690, Sopen03g012640, Sopen05g003180, Sopen12g015660, Sopen09g019200, Sopen08g009750, Sopen04g029520, Sopen02g025730, Sopen05g020060, Sopen05g018640, Sopen12g022580, Sopen03g001030, Sopen02g034760, Sopen01g043250, Sopen06g020940, Sopen02g036890, Sopen12g003580, Sopen11g015050, Sopen06g030770,
Sopen04g006590, Sopen05g007180, Sopen03g018230, Sopen03g038040, Sopen12g032810, Sopen03g009240, Sopen10g009110, Sopen06g023710, Sopen09g022120, Sopen11g014710, Sopen10g023680, Sopen04g008670, Sopen01g020310, Sopen03g041350, Sopen09g033890, Sopen11g010670, Sopen06g027150, Sopen07g005520, Sopen07g003660, Sopen02g035450, Sopen02g038540, Sopen07g026080, Sopen02g021590, Sopen07g031860, Sopen04g024270,
Sopen12g031710, Sopen04g014820, Sopen06g010310, Sopen01g046610, Sopen01g025970, Sopen02g027930, Sopen06g011260, Sopen01g021920, Sopen09g002690, Sopen07g017860, Sopen08g018820, Sopen05g002740, Sopen02g032330, Sopen06g016360, Sopen03g032160, Sopen12g010820, Sopen04g009640, Sopen07g009050, Sopen06g007550, Sopen03g017920, Sopen12g017300, Sopen11g009070, Sopen04g026080, Sopen03g017620, Sopen10g017410,
Sopen10g026590, Sopen11g017950, Sopen05g013000, Sopen04g006280, Sopen12g011780, Sopen05g033690, Sopen05g018170, Sopen02g027890, Sopen03g005760, Sopen05g019290, Sopen11g014690, Sopen09g022600, Sopen07g028700, Sopen01g001700, Sopen12g020160, Sopen05g004890, Sopen03g038180, Sopen06g005350, Sopen01g018490, Sopen09g018870, Sopen06g023460, Sopen02g023720, Sopen05g018880, Sopen06g007810, Sopen08g020490,
Sopen08g009390, Sopen01g014970, Sopen02g033440, Sopen10g009180, Sopen10g020990, Sopen03g015080, Sopen06g012090, Sopen02g035530, Sopen12g022920, Sopen06g033000, Sopen07g003950, Sopen02g014930, Sopen06g013670, Sopen02g012010, Sopen01g022100, Sopen10g029520, Sopen11g012980, Sopen03g015710, Sopen02g016110, Sopen01g043730, Sopen10g015850, Sopen02g008910, Sopen07g005890, Sopen01g019140, Sopen04g015980,
Sopen11g015150, Sopen03g013460, Sopen12g030270, Sopen05g010510, Sopen08g001040, Sopen06g011020, Sopen12g013860, Sopen03g001680, Sopen06g027770, Sopen02g016000, Sopen09g019080, Sopen10g013960, Sopen05g019200, Sopen02g004610, Sopen10g011160, Sopen02g023020, Sopen03g004030, Sopen09g010730, Sopen10g020320, Sopen10g017170, Sopen04g020810, Sopen07g030100, Sopen05g022570, Sopen01g037970, Sopen04g021850,
Sopen07g015690, Sopen03g012510, Sopen11g001020, Sopen07g014160, Sopen03g006150, Sopen03g028280, Sopen05g013810, Sopen03g001540, Sopen04g014530, Sopen04g017080, Sopen01g012600, Sopen03g036400, Sopen05g021450, Sopen01g050750, Sopen06g020880, Sopen01g010200, Sopen01g049370, Sopen11g004050, Sopen03g012100, Sopen01g006640, Sopen07g002960, Sopen04g033510, Sopen08g019570, Sopen10g009570, Sopen10g007780,
Sopen09g027030, Sopen01g011270, Sopen06g020660, Sopen04g024610, Sopen01g017320, Sopen03g006740

Regulon: Sopen02g038930 targets
